Organism: Aegilops tauschii
Source: MapMan bin assignment (PLAZA 5.0)

Genes assigned to this bin (19):
AET6Gv20055300 AET5Gv21159500 AET5Gv20075700 AET2Gv20009800 AET6Gv20743000 AET6Gv20055000 AET6Gv20743600 AET2Gv21052800 AET5Gv20075900 AET6Gv20973100 AET6Gv20972900 AET7Gv20206900 AET6Gv20923000 AET2Gv20446900 AET1Gv20000100 AET2Gv21053000 AET5Gv21157700 AET6Gv20055200 AET6Gv20054900

MapMan bin: Protein homeostasis > proteolysis > metallopeptidase activities > M48 families > zinc metalloprotease (OMA1)
Identifier: 19.4.5.5.3
Parent bin: Protein homeostasis > proteolysis > metallopeptidase activities > M48 families
